Glycine, serine, alanine, and threonine metabolism in Helicobacter fennelliae MRY12 0050
Subsystem of AGORA2 Helicobacter fennelliae MRY12 0050, a genome-scale metabolic model of Helicobacter fennelliae MRY12 0050, version 2.01. It holds 11 reactions and 13 genes.
Reactions are grouped by the subsystem they have in other AGORA2 strains.

1. aspartate kinase, irreversible (ASPKi)
   L-aspartate + ATP → 4-Phospho-L-aspartate + ADP  (cytoplasm)
   Genes: HFN_RS00725

2. aspartate-semialdehyde dehydrogenase (ASAD), EC 1.2.1.11
   L-Aspartate 4-semialdehyde + Nicotinamide adenine dinucleotide phosphate + hydrogenphosphate ⇌ 4-Phospho-L-aspartate + proton + Nicotinamide adenine dinucleotide phosphate - reduced  (cytoplasm)
   Genes: HFN_RS00055
   MetaNetX MNXR832

3. homoserine dehydrogenase (NADH) (HSDx), EC 1.1.1.3
   L-homoserine + Nicotinamide adenine dinucleotide ⇌ L-Aspartate 4-semialdehyde + proton + Nicotinamide adenine dinucleotide - reduced  (cytoplasm)
   Genes: HFN_RS08920
   MetaNetX MNXR3044

4. homoserine dehydrogenase (NADPH) (HSDy), EC 1.1.1.3
   L-homoserine + Nicotinamide adenine dinucleotide phosphate ⇌ L-Aspartate 4-semialdehyde + proton + Nicotinamide adenine dinucleotide phosphate - reduced  (cytoplasm)
   Genes: HFN_RS08920
   MetaNetX MNXR3045

5. homoserine kinase (HSK), EC 2.7.1.39
   ATP + L-homoserine → ADP + proton + O-phosphonato-L-homoserine(2-)  (cytoplasm)
   Genes: HFN_RS09825
   Rhea 13988; KEGG R01771; MetaNetX MNXR100737

6. Threonine Synthase (THRS), EC 4.2.3.1
   Water + O-phosphonato-L-homoserine(2-) → hydrogenphosphate + L-threonine  (cytoplasm)
   Genes: HFN_RS08475
   KEGG R01466; MetaNetX MNXR104846

7. L-Threonine Deaminase (THRD_L), EC 4.3.1.19
   L-threonine → 2-Oxobutanoate + Ammonium  (cytoplasm)
   Genes: HFN_RS02260
   KEGG R00996; MetaNetX MNXR104714

8. 3-Phospho-D-glycerateNAD+ 2-oxidoreductase (PGCDr), EC 1.1.1.95
   3-Phospho-D-glycerate + Nicotinamide adenine dinucleotide ⇌ 3-phosphonatooxypyruvate(3-) + proton + Nicotinamide adenine dinucleotide - reduced  (cytoplasm)
   Genes: HFN_RS01780 or HFN_RS06305
   MetaNetX MNXR4184

9. Phosphoserine Transaminase (PSERT), EC 2.6.1.52
   3-phosphonatooxypyruvate(3-) + L-glutamate → 2-Oxoglutarate + O-Phospho-L-serine  (cytoplasm)
   Genes: HFN_RS03860
   Rhea 14332; KEGG R04173; MetaNetX MNXR103225

10. Phosphoserine Phosphatase (L-Serine) (PSP_L), EC 3.1.3.3
   Water + O-Phospho-L-serine → hydrogenphosphate + L-serine  (cytoplasm)
   Genes: HFN_RS00095 or HFN_RS08615 or HFN_RS07895
   Rhea 21211; KEGG R00582; MetaNetX MNXR103260

11. Glycine Hydroxymethyltransferase, Reversible (GHMT2r), EC 2.1.2.1
   L-serine + 5,6,7,8-Tetrahydrofolate ⇌ Glycine + Water + 5,10-Methylenetetrahydrofolate  (cytoplasm)
   Genes: HFN_RS04600
   Rhea 15484; KEGG R00945; MetaNetX MNXR100142